Pathway: Phenylalanine, tyrosine and tryptophan biosynthesis - Polynucleobacter ibericus
KEGG pathway piu00400
Organism: Polynucleobacter ibericus (Prokaryotes > Bacteria > Betaproteobacteria > Polynucleobacter)
Derived from the reference map by orthology, which does not show that the pathway is active here.
Class: Metabolism > Amino acid metabolism

Shikimate pathway, phosphoenolpyruvate + erythrose-4P => chorismate (module M00022, complete in this genome)
1. Phosphoenolpyruvate + D-Erythrose 4-phosphate => 2-Dehydro-3-deoxy-D-arabino-heptonate 7-phosphate. Phosphoenolpyruvate + D-Erythrose 4-phosphate + H2O <=> 2-Dehydro-3-deoxy-D-arabino-heptonate 7-phosphate + Orthophosphate (R01826, EC 2.5.1.54). Catalysed by 3-deoxy-7-phosphoheptulonate synthase: AOC20_08235.
2. 2-Dehydro-3-deoxy-D-arabino-heptonate 7-phosphate => 3-Dehydroquinate. 2-Dehydro-3-deoxy-D-arabino-heptonate 7-phosphate <=> 3-Dehydroquinate + Orthophosphate (R03083, EC 4.2.3.4). Catalysed by 3-dehydroquinate synthase: aroB (AOC20_00480).
3. 3-Dehydroquinate <=> 3-Dehydroshikimate. 3-Dehydroquinate <=> 3-Dehydroshikimate + H2O (R03084, EC 4.2.1.10). Catalysed by 3-dehydroquinate dehydratase II: aroQ (AOC20_01130).
4. 3-Dehydroshikimate <=> Shikimate. Shikimate + NADP+ <=> 3-Dehydroshikimate + NADPH + H+ (R02413, EC 1.1.1.25). Catalysed by shikimate dehydrogenase: aroE (AOC20_01160).
5. Shikimate => Shikimate 3-phosphate. ATP + Shikimate <=> ADP + Shikimate 3-phosphate (R02412, EC 2.7.1.71). Catalysed by shikimate kinase: AOC20_00485.
6. Shikimate 3-phosphate <=> 5-O-(1-Carboxyvinyl)-3-phosphoshikimate. Phosphoenolpyruvate + Shikimate 3-phosphate <=> Orthophosphate + 5-O-(1-Carboxyvinyl)-3-phosphoshikimate (R03460, EC 2.5.1.19). Catalysed by 3-phosphoshikimate 1-carboxyvinyltransferase: aroA (AOC20_07290).
7. 5-O-(1-Carboxyvinyl)-3-phosphoshikimate => Chorismate. 5-O-(1-Carboxyvinyl)-3-phosphoshikimate <=> Chorismate + Orthophosphate (R01714, EC 4.2.3.5). Catalysed by chorismate synthase: aroC (AOC20_04840).

Tryptophan biosynthesis, chorismate => tryptophan (module M00023, complete in this genome)
1. Chorismate => Anthranilate. Chorismate + Ammonia <=> Anthranilate + Pyruvate + H2O (R00985, EC 4.1.3.27). Catalysed by anthranilate synthase component I: AOC20_00815; anthranilate synthase component II: AOC20_00810. Alternatively: Chorismate + L-Glutamine <=> Anthranilate + Pyruvate + L-Glutamate (R00986, EC 4.1.3.27). Catalysed by anthranilate synthase component I: AOC20_00815; anthranilate synthase component II: AOC20_00810.
2. Anthranilate <=> N-(5-Phospho-D-ribosyl)anthranilate. N-(5-Phospho-D-ribosyl)anthranilate + Diphosphate <=> Anthranilate + 5-Phospho-alpha-D-ribose 1-diphosphate (R01073, EC 2.4.2.18). Catalysed by anthranilate phosphoribosyltransferase: trpD (AOC20_00805).
3. N-(5-Phospho-D-ribosyl)anthranilate <=> 1-(2-Carboxyphenylamino)-1-deoxy-D-ribulose 5-phosphate (R03509, EC 5.3.1.24). Catalysed by phosphoribosylanthranilate isomerase: AOC20_03765.
4. 1-(2-Carboxyphenylamino)-1-deoxy-D-ribulose 5-phosphate <=> Indoleglycerol phosphate. 1-(2-Carboxyphenylamino)-1-deoxy-D-ribulose 5-phosphate <=> Indoleglycerol phosphate + CO2 + H2O (R03508, EC 4.1.1.48). Catalysed by indole-3-glycerol phosphate synthase: trpC (AOC20_00800).
5. Indoleglycerol phosphate <=> L-Tryptophan. L-Serine + Indoleglycerol phosphate <=> L-Tryptophan + D-Glyceraldehyde 3-phosphate + H2O (R02722, EC 4.2.1.20). Catalysed by tryptophan synthase alpha chain: AOC20_03775; tryptophan synthase beta chain: trpB (AOC20_03770).

Phenylalanine biosynthesis, chorismate => phenylpyruvate => phenylalanine (module M00024, complete in this genome)
1. Chorismate <=> Prephenate (R01715, EC 5.4.99.5). Catalysed by chorismate mutase / prephenate dehydratase: pheA (AOC20_07305).
2. Prephenate => Phenylpyruvate. Prephenate <=> Phenylpyruvate + H2O + CO2 (R01373, EC 4.2.1.51). Catalysed by chorismate mutase / prephenate dehydratase: pheA.
3. Phenylpyruvate <=> L-Phenylalanine. L-Phenylalanine + 2-Oxoglutarate <=> Phenylpyruvate + L-Glutamate (R00694, EC 2.6.1.57, 2.6.1.9). Catalysed by histidinol-phosphate aminotransferase: AOC20_00580, AOC20_07300; aromatic-amino-acid transaminase: AOC20_02425.

Tyrosine biosynthesis, chorismate => HPP => tyrosine (module M00025, complete in this genome)
1. Chorismate <=> Prephenate. Reaction R01715 (pheA), as in step 1 of module M00024.
2. Prephenate <=> 3-(4-Hydroxyphenyl)pyruvate. Prephenate + NAD+ <=> 3-(4-Hydroxyphenyl)pyruvate + CO2 + NADH + H+ (R01728, EC 1.3.1.12). Catalysed by prephenate dehydrogenase: AOC20_07295.
3. 3-(4-Hydroxyphenyl)pyruvate <=> L-Tyrosine. L-Tyrosine + 2-Oxoglutarate <=> 3-(4-Hydroxyphenyl)pyruvate + L-Glutamate (R00734, EC 2.6.1.57, 2.6.1.9). Catalysed by histidinol-phosphate aminotransferase: AOC20_00580, AOC20_07300; aromatic-amino-acid transaminase: AOC20_02425.

Further reactions
- Prephenate => L-Arogenate. Oxaloacetate + L-Arogenate <=> L-Aspartate + Prephenate (R01731, EC 2.6.1.57). Catalysed by aromatic-amino-acid transaminase: AOC20_02425.
- L-Arogenate => L-Phenylalanine. L-Arogenate <=> L-Phenylalanine + H2O + CO2 (R00691, EC 4.2.1.51). Catalysed by chorismate mutase / prephenate dehydratase: pheA.
- Indoleglycerol phosphate <=> Indole. Indoleglycerol phosphate <=> Indole + D-Glyceraldehyde 3-phosphate (R02340, EC 4.2.1.20). Catalysed by tryptophan synthase alpha chain: AOC20_03775; tryptophan synthase beta chain: trpB.
- Indole => L-Tryptophan. L-Serine + Indole <=> L-Tryptophan + H2O (R00674, EC 4.2.1.20). Catalysed by tryptophan synthase alpha chain: AOC20_03775; tryptophan synthase beta chain: trpB.

Modules complete in this genome
- Shikimate pathway, phosphoenolpyruvate + erythrose-4P => chorismate (M00022)
- Tryptophan biosynthesis, chorismate => tryptophan (M00023)
- Phenylalanine biosynthesis, chorismate => phenylpyruvate => phenylalanine (M00024)
- Tyrosine biosynthesis, chorismate => HPP => tyrosine (M00025)
